SNX10
Organism: Homo sapiens
Evidence: text mining, prediction, high-throughput screens or automatic expansion of pathway diagrams; not curated as such by hand
Identifier: Q9Y5X0
Protein name: Sorting nexin-10

Text-mined or predicted regulation:
E2F4 (Transcription factor E2F4) regulates transcription of SNX10 [HTRIdb, PAZAR, DoRothEA confidence D; PMID 17531812]
Transcription factors without a cited paper, each regulates transcription of SNX10: CEBPA, CTCF, EGR1, ESR1, ETS1, FOS, FOXA1, GATA2, GATA3, HNF4A, MITF, TFAP2C [PAZAR, DoRothEA confidence D]; E2F1 [ENCODE-proximal, PAZAR, DoRothEA confidence D]; EP300 [ENCODE-distal]; PCGF2, SOX10, SPIB, TERF2 [ReMap, DoRothEA confidence D]; SPI1, STAT1 [ARACNe-GTEx, PAZAR, ReMap, DoRothEA confidence B]